A KEGG organism pathway
Organism: Sinorhizobium meliloti GR4 (Prokaryotes > Bacteria > Alphaproteobacteria > Sinorhizobium)
The steps and any description are KEGG's general ones. This genome's genes are matched to them by orthology.

Reaction sequence 1:
1. UDP-glucose => UDP-glucuronate. UDP-glucose + H2O + 2 NAD+ <=> UDP-glucuronate + 2 NADH + 2 H+ (R00286, EC 1.1.1.22). Catalysed by UDPglucose 6-dehydrogenase: C770_GR4Chr1090.
2. UDP-glucuronate <=> UDP-D-galacturonate (R01385, EC 5.1.3.6). Catalysed by UDP-glucuronate 4-epimerase: C770_GR4Chr1091.

Further reactions:
  L-Gulonate <=> L-Gulono-1,4-lactone. L-Gulono-1,4-lactone + H2O <=> L-Gulonate (R02933, EC 3.1.1.17). Catalysed by gluconolactonase: C770_GR4pC1330, C770_GR4pD1162.
  L-Galactose => L-Galactono-1,4-lactone. L-Galactose + NAD+ <=> L-Galactono-1,4-lactone + NADH + H+ (R07675, EC 1.1.1.122). Catalysed by D-threo-aldose 1-dehydrogenase: C770_GR4Chr0019, C770_GR4pC0611.
  D-Glucuronolactone <=> D-Glucarate. D-Glucuronolactone + NAD+ + 2 H2O <=> D-Glucarate + NADH + H+ (R02957, EC 1.2.1.3). Catalysed by aldehyde dehydrogenase (NAD+): C770_GR4Chr2605, C770_GR4pC0382, C770_GR4pD0774.
  D-Glucarate <=> 5-Dehydro-4-deoxy-D-glucarate. D-Glucarate <=> 5-Dehydro-4-deoxy-D-glucarate + H2O (R02752, EC 4.2.1.40). Catalysed by glucarate dehydratase: C770_GR4pC1416.
  5-Dehydro-4-deoxy-D-glucarate <=> 2,5-Dioxopentanoate. 5-Dehydro-4-deoxy-D-glucarate <=> 2,5-Dioxopentanoate + H2O + CO2 (R02279, EC 4.2.1.41). Catalysed by 5-dehydro-4-deoxyglucarate dehydratase: C770_GR4pC0590.
  2,5-Dioxopentanoate <=> 2-Oxoglutarate. 2,5-Dioxopentanoate + NADP+ + H2O <=> 2-Oxoglutarate + NADPH + H+ (R00264, EC 1.2.1.26, 1.2.1.3). Catalysed by aldehyde dehydrogenase (NAD+): C770_GR4Chr2605, C770_GR4pC0382, C770_GR4pD0774; 2,5-dioxopentanoate dehydrogenase: C770_GR4pD1335.
  D-Glucarate <=> 2-Dehydro-3-deoxy-D-glucarate. D-Glucarate <=> 2-Dehydro-3-deoxy-D-glucarate + H2O (R08056, EC 4.2.1.40). Catalysed by glucarate dehydratase: C770_GR4pC1416.
  D-Galacturonate => D-Galactaro-1,5-lactone. D-Galacturonate + NAD+ <=> D-Galactaro-1,5-lactone + NADH + H+ (R10841, EC 1.1.1.203). Catalysed by uronate dehydrogenase: C770_GR4Chr0114.
  L-Arabinonate <=> 2-Dehydro-3-deoxy-L-arabinonate. L-Arabinonate <=> 2-Dehydro-3-deoxy-L-arabinonate + H2O (R02522, EC 4.2.1.25). Catalysed by L-arabonate dehydrase: C770_GR4pD0407.
  3-Dehydro-L-gulonate => 3-Dehydro-L-gulonate 6-phosphate. 3-Dehydro-L-gulonate + ATP <=> 3-Dehydro-L-gulonate 6-phosphate + ADP (R07127, EC 2.7.1.53). Catalysed by L-xylulokinase: C770_GR4pD1120.

The pathway described above: Ascorbate and aldarate metabolism - Sinorhizobium meliloti GR4
KEGG pathway smeg00053
Class: Metabolism > Carbohydrate metabolism

Modules complete in this genome:
  UDP-GlcA/GalA biosynthesis, UDP-Glc => UDP-GlcA => UDP-GalA (M00999)
